Alternate Carbon Metabolism in Paracoccus aminophilus JCM 7686
Subsystem of EMBL GEMs Paracoccus aminophilus JCM 7686, a genome-scale metabolic model of Paracoccus aminophilus JCM 7686. It holds 95 reactions and 82 genes.
The model file names no subsystems; reactions are grouped by the subsystem or pathway that their identifiers have in BiGG, VMH, KEGG or MetaCyc, so a group may be only a fragment of its pathway.

1. 2-dehydro-D-gluconate reductase (NADH) (2DGLCNRx)
   H+ + NADH + 2-Dehydro-D-gluconate -> D-Gluconate + NAD+  (cytosol)
   Genes: WP_020951163.1

2. 5-dehydro-D-gluconate reductase (5DGLCNR), EC 1.1.1.69
   5-Dehydro-D-gluconate + H+ + NADPH <-> D-Gluconate + NADP+  (cytosol)
   Genes: WP_020949049.1 or WP_020952485.1

3. 2-dehydro-D-gluconate reductase (NADPH) (2DGLCNRy), EC 1.1.1.215
   H+ + NADPH + 2-Dehydro-D-gluconate -> D-Gluconate + NADP+  (cytosol)
   Genes: WP_020951163.1

4. 3-(3-hydroxy-phenyl)propionate hydroxylase (3HPPPNH), EC 1.14.13.127
   3-(3-hydroxy-phenyl)propionate + H+ + NADH + O2 -> 3-(2,3-Dihydroxyphenyl)propanoate + H2O + NAD+  (cytosol)

5. 2,3-dihydroxypheylpropionate 1,2-dioxygenase (HPPPNDO), EC 1.13.11.16
   3-(2,3-Dihydroxyphenyl)propanoate + O2 -> H+ + 2-Hydroxy-6-oxonona-2,4-diene-1,9-dioate  (cytosol)

6. 2-hydroxy-6-ketonona-2,4-dienedioic acid hydrolase (HKNDDH), EC 3.7.1.14
   H2O + 2-Hydroxy-6-oxonona-2,4-diene-1,9-dioate -> H+ + 2-Oxopent-4-enoate + Succinate  (cytosol)
   Genes: WP_041527404.1

7. 2-oxopent-4-enoate hydratase (OP4ENH), EC 4.2.1.80
   H2O + 2-Oxopent-4-enoate -> 4-Hydroxy-2-oxopentanoate  (cytosol)
   Genes: WP_020952462.1

8. Methylisocitrate lyase (MCITL2), EC 4.1.3.30
   Methylisocitrate <-> Pyruvate + Succinate  (cytosol)
   Genes: WP_020953230.1

9. 2-dehydro-3-deoxy-6-phosphogalactonate aldolase (DDPGALA), EC 4.1.2.55
   2-Dehydro-3-deoxy-D-galactonate 6-phosphate <-> Glyceraldehyde 3-phosphate + Pyruvate  (cytosol)
   Genes: WP_020952334.1

10. Propanoyl-CoA: succinate CoA-transferase (PPCSCT), EC 2.8.3.1
   Propanoyl-CoA + Succinate -> Propionate (n-C3:0) + Succinyl-CoA  (cytosol)
   Genes: WP_020949676.1

11. Acetate-CoA ligase (ADP-forming) (ACCOAL), EC 6.2.1.13
   ATP + CoA + Propionate (n-C3:0) -> ADP + Phosphate + Propanoyl-CoA  (cytosol)
   Genes: WP_020950721.1

12. 2-methylcitrate synthase (MCITS), EC 2.3.3.5
   H2O + Oxaloacetate + Propanoyl-CoA -> 2-Methylcitrate + CoA + H+  (cytosol)
   Genes: WP_020953229.1

13. 2-methylcitrate dehydratase (MCITD), EC 4.2.1.79
   2-Methylcitrate -> Cis-2-Methylaconitate + H2O  (cytosol)
   Genes: WP_020953228.1

14. 2-methylisocitrate dehydratase (MICITDr), EC 4.2.1.99
   Cis-2-Methylaconitate + H2O <-> Methylisocitrate  (cytosol)
   Genes: WP_020949686.1

15. Phosphate acetyltransferase (PTA2), EC 2.3.1.8
   Phosphate + Propanoyl-CoA -> CoA + Propanoyl phosphate  (cytosol)

16. Propionate kinase (PPAKr), EC 2.7.2.15
   ADP + Propanoyl phosphate <-> ATP + Propionate (n-C3:0)  (cytosol)
   Genes: WP_020952724.1

17. Methylmalonyl-CoA mutase (MMM)
   Succinyl-CoA -> (S)-Methylmalonyl-CoA  (cytosol)
   Genes: WP_020950651.1

18. Methylmalonyl-CoA epimerase (MME), EC 5.1.99.1
   (R)-Methylmalonyl-CoA <-> (S)-Methylmalonyl-CoA  (cytosol)
   Genes: WP_020951144.1

19. Methylmalonyl-CoA mutase (MMM2), EC 5.4.99.2
   Succinyl-CoA -> (R)-Methylmalonyl-CoA  (cytosol)
   Genes: WP_020950651.1

20. Arabinose-5-phosphate isomerase (A5PISO), EC 5.3.1.13
   D-Ribulose 5-phosphate <-> D-Arabinose 5-phosphate  (cytosol)
   Genes: WP_020949447.1 or WP_020951685.1

21. N-acetylmuramate 6-phosphate hydrolase (ACM6PH), EC 4.2.1.126
   N-acetylmuramate 6-phosphate + H2O -> N-Acetyl-D-glucosamine 6-phosphate + D-Lactate  (cytosol)

22. N-acetylglucosamine-6-phosphate deacetylase (AGDC), EC 3.5.1.25
   N-Acetyl-D-glucosamine 6-phosphate + H2O -> Acetate + D-Glucosamine 6-phosphate  (cytosol)
   Genes: WP_020952141.1

23. Glucosamine-6-phosphate deaminase (G6PDA), EC 3.5.99.6
   D-Glucosamine 6-phosphate + H2O -> D-Fructose 6-phosphate + Ammonium  (cytosol)
   Genes: WP_020948825.1

24. Mannose-6-phosphate isomerase (MAN6PI), EC 5.3.1.8
   D-Mannose 6-phosphate <-> D-Fructose 6-phosphate  (cytosol)

25. Alcohol dehydrogenase (methanol) (ALCD1), EC 1.1.1.244
   Methanol + NAD+ <-> Formaldehyde + H+ + NADH  (cytosol)
   Genes: WP_041528442.1

26. Alcohol dehydrogenase (glycerol) (ALCD19), EC 1.1.1.72
   D-Glyceraldehyde + H+ + NADH <-> Glycerol + NAD+  (cytosol)
   Genes: WP_020948837.1

27. Glycerol kinase (GLYK), EC 2.7.1.30
   ATP + Glycerol -> ADP + Glycerol 3-phosphate + H+  (cytosol)
   Genes: WP_020952563.1

28. Alcohol dehydrogenase (butanol) (ALCD4), EC 1.1.1, 1.1.1.-
   NAD+ + Butanol <-> Butanal + H+ + NADH  (cytosol)
   Genes: WP_041528442.1

29. Aldehyde dehydrogenase (butanal, NAD) (ALDD4)
   Butanal + H2O + NAD+ -> Butyrate (n-C4:0) + 2 H+ + NADH  (cytosol)
   Genes: WP_020952001.1

30. Acetyl-CoA:butyrate-CoA transferase (BUTCT), EC 2.8.3.8
   Acetyl-CoA + Butyrate (n-C4:0) -> Acetate + Butanoyl-CoA  (cytosol)
   Genes: WP_020952868.1 and WP_020953193.1

31. Aldehyde dehydrogenase (phenylacetaldehyde, NAD) (ALDD19xr), EC 1.2.1.5
   H2O + NAD+ + Phenylacetaldehyde <-> 2 H+ + NADH + Phenylacetic acid  (cytosol)
   Genes: WP_020948868.1

32. Phenylacetate-CoA ligase (PACCOAL), EC 6.2.1.30
   ATP + CoA + Phenylacetic acid -> AMP + Phenylacetyl-CoA + Diphosphate  (cytosol)
   Genes: WP_020949891.1 or WP_020949912.1

33. Ring 1,2-phenylacetyl-CoA epoxidase (NADPH) (PACCOAE)
   H+ + NADPH + O2 + Phenylacetyl-CoA -> H2O + NADP+ + Ring 1,2-epoxyphenylacetyl-CoA  (cytosol)

34. Ring 1,2-epoxyphenylacetyl-CoA isomerase (oxepin-CoA forming) (REPHACCOAI)
   Ring 1,2-epoxyphenylacetyl-CoA <-> 2-oxepin-2(3H)-ylideneacetyl-CoA  (cytosol)
   Genes: WP_020949889.1

35. Oxepin-CoA hydrolase/ 3-oxo-5,6-dehydrosuberyl-CoA semialdehyde dehydrogenase (NADP+) (OXCOAHDH)
   2-oxepin-2(3H)-ylideneacetyl-CoA + 2 H2O + NADP+ -> 3-oxo-5,6-dehydrosuberyl-CoA + 2 H+ + NADPH  (cytosol)
   Genes: WP_020949894.1

36. 3-oxo-5,6-dehydrosuberyl-CoA thiolase (OXDHCOAT), EC 2.3.1.223
   3-oxo-5,6-dehydrosuberyl-CoA + CoA -> 2,3-dehydroadipyl-CoA + Acetyl-CoA  (cytosol)
   Genes: WP_020949889.1 and WP_020949901.1

37. 2,3-dehydroadipyl-CoA hydratase (DHACOAH), EC 4.2.1.17
   2,3-dehydroadipyl-CoA + H2O <-> (3S)-3-Hydroxyadipyl-CoA  (cytosol)

38. 3-hydroxyadipyl-CoA dehydrogenase (NAD+) (HADPCOADH3), EC 1.1.1.35
   (3S)-3-Hydroxyadipyl-CoA + NAD+ <-> H+ + NADH + 3-Oxoadipyl-CoA  (cytosol)

39. Acetyl-CoA:hexanoate-CoA transferase (HXCT), EC 2.8.3.8
   Acetyl-CoA + Hexanoate (n-C6:0) -> Acetate + Hexanoyl-CoA (n-C6:0CoA)  (cytosol)
   Genes: WP_020952868.1 and WP_020953193.1

40. Aldehyde dehydrogenase (propanal, NADP) (ALDD3y)
   H2O + NADP+ + Propanal -> 2 H+ + NADPH + Propionate (n-C3:0)  (cytosol)
   Genes: WP_020952067.1

41. Alkaline phosphatase (ALKP), EC 3.1.3.2
   Dihydroxyacetone phosphate + H2O -> Dihydroxyacetone + Phosphate  (cytosol)
   Genes: WP_020952032.1

42. Allantoate amidohydrolase (ALLTAMH), EC 3.5.3.9
   Allantoate + 2 H+ + 2 H2O -> CO2 + 2 Ammonium + (-)-Ureidoglycolate  (cytosol)
   Genes: WP_020950181.1 or WP_084621233.1

43. L-fucose isomerase (ARABDI), EC 5.3.1.3
   D Arabinose <-> D-Ribulose  (cytosol)
   Genes: WP_020951816.1

44. 3,5-cyclic-nucleotide phosphodiesterase (CDGUNPD)
   H2O + Cyclic diguanosine monophosphate -> H+ + 5-Phosphoguanylyl(3->5)guanosine  (cytosol)
   Genes: WP_020949264.1 or WP_020949326.1 or WP_020950557.1 or WP_020951045.1 or WP_020951517.1

45. Cytidine hydrolase (CYTDH), EC 3.2.2.8
   Cytidine + H2O -> Cytosine + D-Ribose  (cytosol)
   Genes: WP_041527252.1

46. Ribokinase (RBK), EC 2.7.1.15
   ATP + D-Ribose -> ADP + H+ + Alpha-D-Ribose 5-phosphate  (cytosol)
   Genes: WP_020951716.1 or WP_041527186.1

47. Phosphopentomutase (PPM), EC 5.4.2, 5.4.2.2, 5.4.2.7
   Alpha-D-Ribose 1-phosphate <-> Alpha-D-Ribose 5-phosphate  (cytosol)
   Genes: WP_020951188.1 or WP_020953138.1 or WP_041527020.1

48. 2-dehydro-3-deoxygluconokinase (DDGLK), EC 2.7.1.45
   2-Dehydro-3-deoxy-D-gluconate + ATP -> 2-Dehydro-3-deoxy-D-gluconate 6-phosphate + ADP + H+  (cytosol)
   Genes: WP_020952335.1

49. 2,4-dihydroxyhept-2-ene-1,7-dioic acid aldolase (DHEDAA), EC 4.1.2.52
   2,4-Dihydroxyhept-2-enedioate -> Pyruvate + Succinic semialdehyde  (cytosol)
   Genes: WP_020948879.1

50. Formyl-CoA Transferase (FORCT), EC 2.8.3.16
   Formyl-CoA + Oxalate <-> Formate + Oxalyl-CoA  (cytosol)
   Genes: WP_020953156.1

51. Glycerol-2-phosphate phosphatase (G2PP), EC 3.1.3.19
   Glycerol 2-phosphate + H2O -> Glycerol + Phosphate  (cytosol)
   Genes: WP_020949242.1

52. Galactarate dehydratase (GALCTD), EC 4.2.1.42
   D-Galactarate -> 5-Dehydro-4-deoxy-D-glucarate + H2O  (cytosol)

53. 5-dehydro-4-deoxyglucarate aldolase (GLCRAL), EC 4.1.2.20
   5-Dehydro-4-deoxy-D-glucarate -> 2-Hydroxy-3-oxopropanoate + Pyruvate  (cytosol)
   Genes: WP_020950141.1

54. Hydroxypyruvate isomerase (HPYRI), EC 5.3.1.22
   Hydroxypyruvate <-> 2-Hydroxy-3-oxopropanoate  (cytosol)
   Genes: WP_020949809.1 or WP_020952475.1

55. Galactonate dehydratase (GALCTND), EC 4.2.1.6
   D-Galactonate -> 2-Dehydro-3-deoxy-D-galactonate + H2O  (cytosol)
   Genes: WP_020952334.1 or WP_041527241.1

56. 2-dehydro-3-deoxygalactonokinase (DDGALK), EC 2.7.1.58
   2-Dehydro-3-deoxy-D-galactonate + ATP -> 2-Dehydro-3-deoxy-D-galactonate 6-phosphate + ADP + H+  (cytosol)
   Genes: WP_020952333.1

57. Galactokinase (GALKr), EC 2.7.1.6
   ATP + D-Galactose <-> ADP + Alpha-D-Galactose 1-phosphate + H+  (cytosol)

58. UDPglucose--hexose-1-phosphate uridylyltransferase (UGLT), EC 2.7.7.12
   Alpha-D-Galactose 1-phosphate + UDPglucose <-> D-Glucose 1-phosphate + UDPgalactose  (cytosol)

59. Maltodextrin phosphorylase (maltopentaose) (MLTP1), EC 2.4.1.1
   Maltopentaose + Phosphate <-> D-Glucose 1-phosphate + Maltotetraose  (cytosol)

60. Maltodextrin phosphorylase (maltohexaose) (MLTP2), EC 2.4.1.1
   Maltohexaose + Phosphate <-> D-Glucose 1-phosphate + Maltopentaose  (cytosol)

61. Maltodextrin phosphorylase (maltoheptaose) (MLTP3), EC 2.4.1.1
   Maltoheptaose + Phosphate <-> D-Glucose 1-phosphate + Maltohexaose  (cytosol)

62. Phosphoglucomutase (PGMT), EC 5.4.2.5
   D-Glucose 1-phosphate <-> D-Glucose 6-phosphate  (cytosol)
   Genes: WP_020951989.1 or WP_020952874.1 or WP_020953138.1

63. Alpha,alpha-trehalose-phosphate synthase (UDP-forming) (TRE6PS), EC 2.4.1.15
   D-Glucose 6-phosphate + UDPglucose -> H+ + Alpha,alpha'-Trehalose 6-phosphate + UDP  (cytosol)

64. Trehalose-phosphatase (TRE6PP), EC 3.1.3.12
   H2O + Alpha,alpha'-Trehalose 6-phosphate -> Phosphate + Trehalose  (cytosol)
   Genes: WP_020952724.1

65. Alpha,alpha-trehalase (TREH), EC 3.2.1.28
   H2O + Trehalose -> 2 D-Glucose  (cytosol)

66. Xylose isomerase (XYLI2), EC 5.3.1.5
   D-Glucose <-> D-Fructose  (cytosol)

67. Hexokinase (D-fructose:ATP) (HEX7), EC 2.7.1.4
   ATP + D-Fructose -> ADP + D-Fructose 6-phosphate + H+  (cytosol)
   Genes: WP_020949332.1 or WP_020951456.1 or WP_041527186.1 or WP_084621087.1

68. Maltodextrin glucosidase (maltotetraose) (MLTG2)
   H2O + Maltotetraose -> D-Glucose + Maltotriose  (cytosol)

69. Maltodextrin glucosidase (maltotriose) (MLTG1), EC 3.2.1.20
   H2O + Maltotriose -> D-Glucose + Maltose  (cytosol)

70. UDPglucose 4-epimerase (UDPG4E), EC 5.1.3.2
   UDPglucose <-> UDPgalactose  (cytosol)
   Genes: WP_020951703.1 or WP_020951988.1 or WP_020952126.1

71. Aldose-1-epimerase (GALM2pp), EC 5.1.3.3
   Beta D-Galactose -> D-Galactose  (periplasm)
   Genes: WP_020951980.1 or WP_020952864.1

72. Hydroxypyruvate reductase (NADH) (HPYRRx), EC 1.1.1.81
   H+ + Hydroxypyruvate + NADH -> (R)-Glycerate + NAD+  (cytosol)
   Genes: WP_020950349.1 or WP_020951163.1 or WP_020951561.1 or WP_041527420.1

73. Hydroxypyruvate reductase (NADPH) (HPYRRy), EC 1.1.1.81
   H+ + Hydroxypyruvate + NADPH -> (R)-Glycerate + NADP+  (cytosol)
   Genes: WP_020950349.1 or WP_020951163.1

74. Ketoinositol reductase (INOSR)
   Myo-Inositol + NADP+ <-> H+ + NADPH + 2-Inosose  (cytosol)
   Genes: WP_020950531.1

75. Lactaldehyde dehydrogenase (LCADi), EC 1.2.1.22
   H2O + L-Lactaldehyde + NAD+ -> 2 H+ + L-Lactate + NADH  (cytosol)
   Genes: WP_020948837.1 or WP_020950501.1 or WP_020952001.1 or WP_020952067.1

76. Lacaldehyde reductase (S-propane-1,2-diol forming) (LCARS), EC 1.1.1.77
   H+ + L-Lactaldehyde + NADH <-> (S)-Propane-1,2-diol + NAD+  (cytosol)
   Genes: WP_041528442.1

77. Phosphoglycolate phosphatase (PGLYCP), EC 3.1.3.18
   2-Phosphoglycolate + H2O -> Glycolate + Phosphate  (cytosol)
   Genes: WP_020951850.1 or WP_020951989.1 or WP_041527206.1 or WP_041527344.1

78. Glycolate oxidase (GLYCTO2)
   Glycolate + Ubiquinone-8 -> Glyoxylate + Ubiquinol-8  (cytosol)
   Genes: (WP_020951063.1 and WP_041527321.1) or (WP_020951062.1 and WP_020951063.1 and WP_041527321.1)

79. Glycolate oxidase (GLYCTO3)
   Glycolate + Menaquinone 8 -> Glyoxylate + Menaquinol 8  (cytosol)
   Genes: (WP_020951063.1 and WP_041527321.1) or (WP_020951062.1 and WP_020951063.1 and WP_041527321.1)

80. Glycolate oxidase (GLYCTO4)
   2-Demethylmenaquinone 8 + Glycolate -> 2-Demethylmenaquinol 8 + Glyoxylate  (cytosol)
   Genes: (WP_020951063.1 and WP_041527321.1) or (WP_020951062.1 and WP_020951063.1 and WP_041527321.1)

81. Phosphomannomutase (PMANM), EC 5.4.2.8
   D-Mannose 1-phosphate <-> D-Mannose 6-phosphate  (cytosol)
   Genes: WP_020953138.1

82. Mannose 6-phosphate phosphatase (MN6PP)
   H2O + D-Mannose 6-phosphate -> D-Mannose + Phosphate  (cytosol)
   Genes: WP_020950669.1

83. Hexokinase (D-mannose:ATP) (HEX4), EC 2.7.1.7
   ATP + D-Mannose -> ADP + H+ + D-Mannose 6-phosphate  (cytosol)

84. Phosphopentomutase 2 (deoxyribose) (PPM2), EC 5.4.2.7
   2-Deoxy-D-ribose 1-phosphate <-> 2-Deoxy-D-ribose 5-phosphate  (cytosol)
   Genes: WP_020951188.1

85. Deoxyribose-phosphate aldolase (DRPA), EC 4.1.2.4
   2-Deoxy-D-ribose 5-phosphate -> Acetaldehyde + Glyceraldehyde 3-phosphate  (cytosol)
   Genes: WP_020949807.1

86. Aldehyde dehydrogenase (acetaldehyde, NAD) (ALDD2x), EC 1.2.1.5
   Acetaldehyde + H2O + NAD+ -> Acetate + 2 H+ + NADH  (cytosol)
   Genes: WP_020948868.1 or WP_020950501.1 or WP_020952001.1 or WP_020952067.1

87. Aldehyde dehydrogenase (acetaldehyde, NADP) (ALDD2y), EC 1.2.1.5
   Acetaldehyde + H2O + NADP+ -> Acetate + 2 H+ + NADPH  (cytosol)
   Genes: WP_020952067.1

88. Uridine hydrolase (URIH), EC 3.2.2.3
   H2O + Uridine -> D-Ribose + Uracil  (cytosol)
   Genes: WP_041527252.1

89. 4-methyl-2-oxopentaoate dehydrogenase (ferredoxin) (VOR1b)
   4-Methyl-2-oxopentanoate + CoA + Ferredoxin (oxidized form 4:2) <-> CO2 + H+ + Isovaleryl-CoA + Ferredoxin (reduced form 4:2)  (cytosol)

90. Xylose isomerase (XYLI1), EC 5.3.1.5
   D-Xylose <-> D-Xylulose  (cytosol)

91. Xylulokinase (XYLK), EC 2.7.1.17
   ATP + D-Xylulose -> ADP + H+ + D-Xylulose 5-phosphate  (cytosol)
   Genes: WP_020952214.1

92. Gamma-glutamyl-gamma aminobutyric acid dehydrogenase (GGGABADr), EC 1.2.1.-
   Gamma-glutamyl-gamma-butyraldehyde + H2O + NADP+ <-> Gamma-glutamyl-gamma aminobutyric acid + 2 H+ + NADPH  (cytosol)
   Genes: WP_020950501.1

93. Gamma-glutamyl-gamma-aminobutyric acid hydrolase (GGGABAH), EC 3.5.1.94
   Gamma-glutamyl-gamma aminobutyric acid + H2O -> 4-Aminobutanoate + L-Glutamate  (cytosol)

94. Gamma glutamyl putrescine synthase (GGPTRCS), EC 6.3.1.11
   ATP + L-Glutamate + Putrescine -> ADP + Gamma-glutamyl-putrescine + H+ + Phosphate  (cytosol)
   Genes: WP_020951060.1

95. Gamma glutamyl putrescine oxidase (GGPTRCO)
   Gamma-glutamyl-putrescine + H2O + O2 -> Gamma-glutamyl-gamma-butyraldehyde + Hydrogen peroxide + Ammonium  (cytosol)
   Genes: WP_020950686.1

Genes: WP_020951163.1, WP_020949049.1, WP_020952485.1, WP_020949447.1, WP_020951685.1, WP_020950721.1, WP_020952141.1, WP_041528442.1, WP_020948837.1, WP_020948868.1, WP_020950501.1, WP_020952001.1, WP_020952067.1, WP_020952032.1, WP_020950181.1, WP_084621233.1, WP_020951816.1, WP_020952868.1, WP_020953193.1, WP_020949264.1, WP_020949326.1, WP_020950557.1, WP_020951045.1, WP_020951517.1, WP_041527252.1, WP_020952333.1, WP_020952335.1, WP_020952334.1, WP_020948879.1, WP_020949807.1, WP_020953156.1, WP_020949242.1, WP_020948825.1, WP_041527241.1, WP_020951980.1, WP_020952864.1, WP_020950686.1, WP_020951060.1, WP_020950141.1, WP_020951063.1, WP_041527321.1, WP_020951062.1, WP_020952563.1, WP_020949332.1, WP_020951456.1, WP_041527186.1, WP_084621087.1, WP_041527404.1, WP_020949809.1, WP_020952475.1, WP_020950349.1, WP_020951561.1, WP_041527420.1, WP_020950531.1, WP_020953228.1, WP_020953230.1, WP_020953229.1, WP_020949686.1, WP_020951144.1, WP_020950651.1, WP_020950669.1, WP_020952462.1, WP_020949894.1, WP_020949889.1, WP_020949901.1, WP_020949891.1, WP_020949912.1, WP_020951850.1, WP_020951989.1, WP_041527206.1, WP_041527344.1, WP_020952874.1, WP_020953138.1, WP_020952724.1, WP_020949676.1, WP_020951188.1, WP_041527020.1, WP_020951716.1, WP_020951703.1, WP_020951988.1, WP_020952126.1, WP_020952214.1